Bacillus altitudinis 47
=======================

Carbohydrate-active enzymes of this genome, by CAZy family (locus or protein name [GenBank protein]).
Taxonomy ID: 293387
Lineage: cellular organisms; Bacteria; Bacillati; Bacillota; Bacilli; Caryophanales; Bacillaceae; Bacillus; complex; Bacillus altitudinis
Glycoside Hydrolases (GH) in 36 proteins; GlycosylTransferases (GT) in 39 proteins; Polysaccharide Lyases (PL) in 3 proteins; Carbohydrate Esterases (CE) in 12 proteins; Carbohydrate-Binding Modules (CBM) in 14 proteins

GH1 (6): NMH04_18565 [UTX08752.1]; NMH04_11525 [UTX07470.1]; NMH04_19165 (BglA) [UTX10906.1]; NMH04_01380 [UTX09170.1]; NMH04_18705 [UTX08780.1]; NMH04_19065 [UTX08850.1]
GH3 (1): NMH04_01005 [UTX09105.1]
GH4 (3): NMH04_03725 [UTX09605.1]; NMH04_09660 [UTX10692.1]; NMH04_18385 (LicH) [UTX08718.1]
GH5 (1): NMH04_08365 [UTX10449.1]
GH9+CBM3 (1): NMH04_08350 [UTX10446.1]
GH10 (1): NMH04_08360 [UTX10448.1]
GH11 (1): NMH04_10055 [UTX07195.1]
GH13 (1): NMH04_04030 (TreC) [UTX09666.1]
GH16 (1): NMH04_02960 [UTX09465.1]
GH23 (3): NMH04_05920 [UTX10752.1]; NMH04_10145 [UTX07213.1]; NMH04_02885 [UTX09450.1]
GH28 (1): NMH04_15945 [UTX08260.1]
GH30 (1): NMH04_09645 [UTX10689.1]
GH32 (1): NMH04_18125 [UTX10898.1]
GH38 (1): NMH04_01405 (MngB) [UTX09175.1]
GH42 (1): NMH04_18960 [UTX08829.1]
GH43+CBM6 (1): NMH04_09650 [UTX10690.1]
GH43+CBM91 (1): NMH04_10075 [UTX07199.1]
GH48 (1): NMH04_08355 [UTX10447.1]
GH51 (1): NMH04_13505 [UTX07831.1]
GH53 (1): NMH04_18955 [UTX08828.1]
GH73 (1): NMH04_17125 [UTX08484.1]
GH105 (1): NMH04_14290 [UTX07980.1]
GH126 (1): NMH04_02415 [UTX09366.1]
GH171 (1): NMH04_01000 [UTX09104.1]
GHnc (2): NMH04_14900 [UTX08073.1]; NMH04_08915 [UTX10554.1]
GT1 (1): NMH04_16485 [UTX08365.1]
GT2 (15): NMH04_16385 [UTX08345.1]; NMH04_14465 [UTX08012.1]; NMH04_16985 [UTX08459.1]; NMH04_17075 [UTX08475.1]; NMH04_02430 [UTX09369.1]; NMH04_16400 [UTX08348.1]; NMH04_10390 [UTX07256.1]; NMH04_03835 [UTX09627.1]; NMH04_17215 [UTX08501.1]; NMH04_04390 [UTX09735.1]; NMH04_03780 [UTX09616.1]; NMH04_16775 [UTX08419.1]; NMH04_18085 [UTX08664.1]; NMH04_16150 [UTX08300.1]; NMH04_18040 [UTX10896.1]
GT4 (7): NMH04_17010 [UTX08463.1]; NMH04_16980 [UTX10884.1]; NMH04_17095 [UTX08479.1]; NMH04_10805 (BshA) [UTX07333.1]; NMH04_16405 [UTX08349.1]; NMH04_17090 [UTX08478.1]; NMH04_16395 [UTX08347.1]
GT26 (1): NMH04_17115 [UTX08482.1]
GT28 (2): NMH04_07635 (MurG) [UTX10309.1]; NMH04_10555 [UTX07289.1]
GT51 (4): NMH04_05265 [UTX09878.1]; NMH04_15200 [UTX08127.1]; NMH04_17815 [UTX08612.1]; NMH04_10740 [UTX07321.1]
GT119 (5): NMH04_14765 (RodA) [UTX08047.1]; NMH04_18165 [UTX08679.1]; NMH04_07630 (SpovE) [UTX10308.1]; NMH04_14770 (FtsW) [UTX08048.1]; NMH04_07440 (FtsW) [UTX10275.1]
GT122 (1): NMH04_16390 [UTX08346.1]
GTnc (3): NMH04_03775 [UTX09615.1]; NMH04_18010 [UTX08651.1]; NMH04_03785 [UTX09617.1]
PL1 (1): NMH04_18445 [UTX08730.1]
PL9 (1): NMH04_18370 [UTX08715.1]
PLnc (1): NMH04_16495 [UTX08366.1]
CE4 (6): NMH04_04125 (PdaA) [UTX09684.1]; NMH04_16450 [UTX08358.1]; NMH04_12465 [UTX07643.1]; NMH04_00960 (PdaB) [UTX09101.1]; NMH04_12495 [UTX07648.1]; NMH04_08425 [UTX10789.1]
CE7 (1): NMH04_01880 [UTX09264.1]
CE8 (1): NMH04_09960 [UTX07176.1]
CE9 (1): NMH04_16680 (NagA) [UTX08400.1]
CE12 (1): NMH04_04260 [UTX09709.1]
CE14 (1): NMH04_10810 (Bshb1) [UTX07334.1]
CEnc (1): NMH04_06160 [UTX10044.1]
CBM50 (6): NMH04_11120 [UTX07395.1]; NMH04_13225 [UTX07778.1]; NMH04_11085 [UTX07389.1]; NMH04_07050 [UTX10209.1]; NMH04_06360 [UTX10079.1]; NMH04_14895 [UTX08072.1]
CBM50+CBM50 (2): NMH04_10175 [UTX07218.1]; NMH04_04970 [UTX09825.1]
CBM50+CBM50+CBM50+CBM50 (1): NMH04_10260 [UTX07234.1]
CBM50+CBM50+GH18 (1): NMH04_00125 (fragment) [UTX10704.1]
CBM63 (1): NMH04_11405 [UTX10816.1]